Organism: Helianthus annuus
Source: MapMan bin assignment (PLAZA 5.0)

Genes assigned to this bin (5):
HanXRQChr08g0208321 HanXRQChr08g0208331 HanXRQChr12g0371961 HanXRQChr12g0371971 HanXRQChr12g0385791

MapMan bin: Cell wall organisation > hemicellulose > xyloglucan > modification and degradation > alpha-L-fucosidase (FXG)
Identifier: 21.2.1.2.7
Parent bin: Cell wall organisation > hemicellulose > xyloglucan > modification and degradation
